Tti1
Organism: Mus musculus (translated from human by orthology)
Identifier: Q91V83
Protein name: TELO2-interacting protein 1 homolog

Regulation collected from pathway and interaction resources:
- Csnk2a1 (Casein kinase II subunit alpha) inhibits Tti1 [PhosphoSite, SIGNOR, iPTMnet; PMID 23263282]
- Fbxo9 (F-box only protein 9) inhibits Tti1 [IntAct, SIGNOR; PMID 23263282]
- Ar (Androgen receptor) regulates transcription of Tti1 [HTRIdb; PMID 20610535]
- Phosphorylation at Ser823 by Csnk2a2 [SIGNOR; PMID 23263282]; Csnk2a1 [PhosphoSite, SIGNOR; PMID 23263282]
- Binding partners, no direction known: Atm [HINT, IntAct, SPIKE; PMID 20810650, 34838521, 20427287]; Atr [SPIKE; PMID 20427287, 20810650]; Prkdc [HINT, SPIKE; PMID 20371770, 20810650, 20427287]; Smg1 [HINT, SPIKE; PMID 20371770, 20810650, 20427287]; Telo2 [HINT, IntAct, KEGG, SPIKE; PMID 20371770, 20810650, 34838521, 20427287, 20801936]